Porphyrin metabolism - Bacillus aerophilus
KEGG pathway baer00860
Organism: Bacillus aerophilus (Prokaryotes > Bacteria > Bacilli > Bacillus)
The steps and any description are KEGG's general ones. This genome's genes are matched to them by orthology.
Class: Metabolism > Metabolism of cofactors and vitamins

Porphyrins are a group of chemical compounds with the backbone ring structure consisting of four linked pyrrole units. Metal complexes of porphyrins, as well as those of corrinoids with the one-carbon shorter ring structure, play important biological roles. They include iron-containing heme, magnesium-containing chlorophyll, nickel-containing coenzyme F430 and cobalt-containing cobamide (such as vitamin B12 coenzyme) as shown in this map.

Heme biosynthesis, bacteria, glutamyl-tRNA => coproporphyrin III => heme (module M00926, complete in this genome)
1. L-Glutamyl-tRNA(Glu) => (S)-4-Amino-5-oxopentanoate. L-Glutamyl-tRNA(Glu) + NADPH + H+ <=> (S)-4-Amino-5-oxopentanoate + tRNA(Glu) + NADP+ (R04109, EC 1.2.1.70). Catalysed by glutamyl-tRNA reductase: BAE_00785.
2. (S)-4-Amino-5-oxopentanoate => 5-Aminolevulinate. 5-Aminolevulinate <=> (S)-4-Amino-5-oxopentanoate (R02272, EC 5.4.3.8). Catalysed by glutamate-1-semialdehyde 2,1-aminomutase: hemL (BAE_00760), BAE_11870.
3. 5-Aminolevulinate => Porphobilinogen. 2 5-Aminolevulinate <=> Porphobilinogen + 2 H2O (R00036, EC 4.2.1.24). Catalysed by porphobilinogen synthase: BAE_00765.
4. Porphobilinogen => Hydroxymethylbilane. 4 Porphobilinogen + H2O <=> Hydroxymethylbilane + 4 Ammonia (R00084, EC 2.5.1.61). Catalysed by hydroxymethylbilane synthase: BAE_00775.
5. Hydroxymethylbilane => Uroporphyrinogen III. Hydroxymethylbilane <=> Uroporphyrinogen III + H2O (R03165, EC 4.2.1.75). Catalysed by uroporphyrinogen-III synthase: BAE_00770, BAE_16880.
6. Uroporphyrinogen III => Coproporphyrinogen III. Uroporphyrinogen III <=> Coproporphyrinogen III + 4 CO2 (R03197, EC 4.1.1.37). Catalysed by uroporphyrinogen decarboxylase: BAE_12660.
7. Coproporphyrinogen III => Coproporphyrin III. Coproporphyrinogen III + 3 Oxygen <=> Coproporphyrin III + 3 Hydrogen peroxide (R04178, EC 1.3.3.15). Catalysed by protoporphyrinogen/coproporphyrinogen III oxidase: BAE_12670.
8. Coproporphyrin III => Fe-coproporphyrin III. Fe-coproporphyrin III + 2 H+ <=> Coproporphyrin III + Fe2+ (R11329, EC 4.99.1.9). Catalysed by protoporphyrin/coproporphyrin ferrochelatase: hemH (BAE_12665).
9. Fe-coproporphyrin III => Heme. Fe-coproporphyrin III + 2 Hydrogen peroxide <=> Heme + 2 CO2 + 4 H2O (R11522, EC 1.3.98.5). Catalysed by hydrogen peroxide-dependent heme synthase: BAE_05945.

Siroheme biosynthesis, glutamyl-tRNA => siroheme (module M00846, complete in this genome)
1. L-Glutamyl-tRNA(Glu) => (S)-4-Amino-5-oxopentanoate. Reaction R04109 (BAE_00785), as in step 1 of module M00926.
2. (S)-4-Amino-5-oxopentanoate => 5-Aminolevulinate. Reaction R02272 (hemL, BAE_11870), as in step 2 of module M00926.
3. 5-Aminolevulinate => Porphobilinogen. Reaction R00036 (BAE_00765), as in step 3 of module M00926.
4. Porphobilinogen => Hydroxymethylbilane. Reaction R00084 (BAE_00775), as in step 4 of module M00926.
5. Hydroxymethylbilane => Uroporphyrinogen III. Reaction R03165 (BAE_00770, BAE_16880), as in step 5 of module M00926.
6. Uroporphyrinogen III => Precorrin 2. 2 S-Adenosyl-L-methionine + Uroporphyrinogen III <=> 2 S-Adenosyl-L-homocysteine + Precorrin 2 (R03194, EC 2.1.1.107). Catalysed by uroporphyrin-III C-methyltransferase: cobA (BAE_15195).
7. Precorrin 2 => Sirohydrochlorin. Precorrin 2 + NAD+ <=> Sirohydrochlorin + NADH + H+ (R03947, EC 1.3.1.76). Catalysed by precorrin-2 dehydrogenase: BAE_15205.
8. Sirohydrochlorin => Siroheme. Siroheme + 2 H+ <=> Fe2+ + Sirohydrochlorin (R02864, EC 4.99.1.4). Catalysed by sirohydrochlorin ferrochelatase: BAE_15200.

Heme biosynthesis, plants and bacteria, glutamate => heme (module M00121, partly present)
1. L-Glutamate => L-Glutamyl-tRNA(Glu). Reaction R05578. No gene is listed for this step.
2. L-Glutamyl-tRNA(Glu) => (S)-4-Amino-5-oxopentanoate. Reaction R04109 (BAE_00785), as in step 1 of module M00926.
3. (S)-4-Amino-5-oxopentanoate => 5-Aminolevulinate. Reaction R02272 (hemL, BAE_11870), as in step 2 of module M00926.
4. 5-Aminolevulinate => Porphobilinogen. Reaction R00036 (BAE_00765), as in step 3 of module M00926.
5. Porphobilinogen => Hydroxymethylbilane. Reaction R00084 (BAE_00775), as in step 4 of module M00926.
6. Hydroxymethylbilane => Uroporphyrinogen III. Reaction R03165 (BAE_00770, BAE_16880), as in step 5 of module M00926.
7. Uroporphyrinogen III => Coproporphyrinogen III. Reaction R03197 (BAE_12660), as in step 6 of module M00926.
8. Coproporphyrinogen III => Protoporphyrinogen IX. Coproporphyrinogen III + 2 S-Adenosyl-L-methionine <=> Protoporphyrinogen IX + 2 CO2 + 2 L-Methionine + 2 5'-Deoxyadenosine (R06895, EC 1.3.98.3). Catalysed by oxygen-independent coproporphyrinogen III oxidase: BAE_12505, BAE_19325.
9. Protoporphyrinogen IX => Protoporphyrin. Protoporphyrinogen IX + 3 Oxygen <=> Protoporphyrin + 3 Hydrogen peroxide (R03222, EC 1.3.3.4). Catalysed by protoporphyrinogen/coproporphyrinogen III oxidase: BAE_12670.
10. Protoporphyrin => Heme. Protoporphyrin + Fe2+ <=> Heme + 2 H+ (R00310, EC 4.98.1.1). Catalysed by protoporphyrin/coproporphyrin ferrochelatase: hemH.

Further reactions
- Cob(II)yrinate a,c diamide => Adenosyl cobyrinate a,c diamide. 2 ATP + 2 Cob(II)yrinate a,c diamide + [Reduced NADPH---hemoprotein reductase] <=> 2 Triphosphate + 2 Adenosyl cobyrinate a,c diamide + [Oxidized NADPH---hemoprotein reductase] (R12184, EC 2.5.1.17). Catalysed by cob(I)alamin adenosyltransferase: BAE_03425.
- Cob(I)yrinate a,c diamide => Adenosyl cobyrinate a,c diamide. Cob(I)yrinate a,c diamide + ATP <=> Adenosyl cobyrinate a,c diamide + Triphosphate (R05220, EC 2.5.1.17). Catalysed by cob(I)alamin adenosyltransferase: BAE_03425.
- Uroporphyrinogen I => Coproporphyrinogen I. Uroporphyrinogen I <=> Coproporphyrinogen I + 4 CO2 (R04972, EC 4.1.1.37). Catalysed by uroporphyrinogen decarboxylase: BAE_12660.
- Heme => Heme O. Heme + H2O + trans,trans-Farnesyl diphosphate <=> Heme O + Diphosphate (R07411, EC 2.5.1.141). Catalysed by heme o synthase: BAE_14795.
- Heme O => Heme A. Heme O + H2O + 2 Acceptor <=> Heme A + 2 Reduced acceptor (R07412, EC 1.17.99.9). Catalysed by heme a synthase: BAE_14790.
- Cob(I)alamin => Cobamide coenzyme. ATP + Cob(I)alamin <=> Triphosphate + Cobamide coenzyme (R01492, EC 2.5.1.17). Catalysed by cob(I)alamin adenosyltransferase: BAE_03425.
- Cobinamide => Adenosyl cobinamide. ATP + Cobinamide <=> Triphosphate + Adenosyl cobinamide (R07268, EC 2.5.1.17). Catalysed by cob(I)alamin adenosyltransferase: BAE_03425.

Modules complete in this genome
- Siroheme biosynthesis, glutamyl-tRNA => siroheme (M00846)
- Heme biosynthesis, bacteria, glutamyl-tRNA => coproporphyrin III => heme (M00926)
